Pathway: Glycosaminoglycan biosynthesis - heparan sulfate / heparin - Daphnia carinata
KEGG pathway dcar00534
Organism: Daphnia carinata (Eukaryotes > Animals > other Arthropods > Crustaceans)
Projected from a reference pathway through KEGG orthologs, so not all of it need apply to this organism.
Only part of this genome's gene assignments is listed here.
Class: Metabolism > Glycan biosynthesis and metabolism

## Reactions
* (Gal)2 (GlcA)1 (GlcNAc)1 (Xyl)1 (Ser)1 => (Gal)2 (GlcA)2 (GlcNAc)1 (Xyl)1 (Ser)1. UDP-D-glucuronate + G00162 <=> UDP + G00163 (R05935, EC 2.4.1.225). Catalysed by glucuronyl/N-acetylglucosaminyl transferase EXT2: sotv (130701222).
* G00164 + UDP-D-glucuronate <=> G00165 + UDP (R10138, EC 2.4.1.225). Catalysed by glucuronyl/N-acetylglucosaminyl transferase EXT2: sotv.
* G00165 + UDP-N-acetyl-D-glucosamine <=> G13062 + UDP (R10139, EC 2.4.1.224). Catalysed by glucuronyl/N-acetylglucosaminyl transferase EXT2: sotv.

## Modules complete in this genome
* Glycosaminoglycan biosynthesis, heparan sulfate backbone (M00059)
